Organism: Aspergillus hiratsukae. Proteins placed by automatic annotation (unreviewed entries).

Sub-pathway: (S)-allantoin from urate
Step 1 of 3: factor independent urate hydroxylase (EC 1.7.3.3). Genes: CNMCM5793_006599 (A0A8H6QHW4)
  urate + O2 + H2O = 5-hydroxyisourate + H2O2 [RHEA:21368]

Pathway: urate degradation (purine metabolism) in Aspergillus hiratsukae.
